Pyridoxine 5'-phosphate biosynthesis in Agarivorans albus MKT 106

Class: Cofactor biosynthesis. Proteins placed by automatic annotation (unreviewed entries).

Sub-pathway: pyridoxine 5'-phosphate from D-erythrose 4-phosphate
Step 1 of 5: erythrose-4-phosphate dehydrogenase (EC 1.2.1.72). Genes: epd (AALB_1180, R9PIA9)
  D-erythrose 4-phosphate + NAD(+) + H2O = 4-phospho-D-erythronate + NADH + 2 H(+) [RHEA:12056]
Step 2 of 5: 4-phosphoerythronate dehydrogenase (EC 1.1.1.290). Genes: pdxB (AALB_3730, R9PQR4)
  4-phospho-D-erythronate + NAD(+) = (R)-3-hydroxy-2-oxo-4-phosphooxybutanoate + NADH + H(+) [RHEA:18829]
Step 3 of 5: phosphoserine transaminase (EC 2.6.1.52). Genes: serC (AALB_2034, R9PKQ1)
  O-phospho-L-serine + 2-oxoglutarate = 3-phosphooxypyruvate + L-glutamate [RHEA:14329]
  4-(phosphooxy)-L-threonine + 2-oxoglutarate = (R)-3-hydroxy-2-oxo-4-phosphooxybutanoate + L-glutamate [RHEA:16573]
Step 4 of 5: 4-hydroxythreonine-4-phosphate dehydrogenase (EC 1.1.1.262). Genes: pdxA (AALB_4046, R9PUD2)
  4-(phosphooxy)-L-threonine + NAD(+) = 3-amino-2-oxopropyl phosphate + CO2 + NADH [RHEA:32275]
Step 5 of 5: pyridoxine 5'-phosphate synthase (EC 2.6.99.2). Genes: pdxJ (AALB_3164, R9PP01)
  3-amino-2-oxopropyl phosphate + 1-deoxy-D-xylulose 5-phosphate = pyridoxine 5'-phosphate + phosphate + 2 H2O + H(+) [RHEA:15265]
